Organism: Chlamydomonas reinhardtii
Source: MapMan bin assignment (MapMan 3, JGI v5.5)

Genes assigned to this bin (2):
- CHLRE_02g090850v5 (uncharacterized protein)
- CHLRE_11g467644v5 (uncharacterized protein)

MapMan bin: protein > folding > chaperones and co-chaperones > HSP100s;stress > abiotic > heat
Parent bin: protein > folding > chaperones and co-chaperones > HSP100s;stress > abiotic
